Protoporphyrin-IX biosynthesis in Roseateles toxinivorans

Class: Porphyrin-containing compound metabolism. Proteins placed by automatic annotation (unreviewed entries).

Sub-pathway: 5-aminolevulinate from L-glutamyl-tRNA(Glu)
Step 1 of 2: glutamyl-tRNA reductase (EC 1.2.1.70). Genes: hemA (DES47_103241, A0A4R6QNT5), hemA (DES47_103724, A0A4R6QQ23)
  (S)-4-amino-5-oxopentanoate + tRNA(Glu) + NADP(+) = L-glutamyl-tRNA(Glu) + NADPH + H(+) [RHEA:12344]
Step 2 of 2: glutamate-1-semialdehyde 2,1-aminomutase (EC 5.4.3.8). Genes: hemL (DES47_103292, A0A4R6QNX9)
  (S)-4-amino-5-oxopentanoate = 5-aminolevulinate [RHEA:14265]

Sub-pathway: coproporphyrinogen-III from 5-aminolevulinate
Step 1 of 4: porphobilinogen synthase (EC 4.2.1.24). Genes: DES47_102978 (A0A4R6QTN2)
  2 5-aminolevulinate = porphobilinogen + 2 H2O + H(+) [RHEA:24064]
Step 2 of 4: hydroxymethylbilane synthase (EC 2.5.1.61). Genes: hemC (DES47_103693, A0A4R6QPZ1)
  4 porphobilinogen + H2O = hydroxymethylbilane + 4 NH4(+) [RHEA:13185]
Step 3 of 4: uroporphyrinogen-III synthase (EC 4.2.1.75). Genes: DES47_103694 (A0A4R6QP52)
  hydroxymethylbilane = uroporphyrinogen III + H2O [RHEA:18965]
Step 4 of 4: uroporphyrinogen decarboxylase (EC 4.1.1.37). Genes: hemE (DES47_107111, A0A4R6QHH9)
  uroporphyrinogen III + 4 H(+) = coproporphyrinogen III + 4 CO2 [RHEA:19865]

Sub-pathway: protoporphyrinogen-IX from coproporphyrinogen-III (AdoMet route)
Step 1 of 1: coproporphyrinogen dehydrogenase (EC 1.3.98.3). Genes: DES47_101491 (A0A4R6QTM0)
  coproporphyrinogen III + 2 S-adenosyl-L-methionine = protoporphyrinogen IX + 2 5'-deoxyadenosine + 2 L-methionine + 2 CO2 [RHEA:15425]

Sub-pathway: protoporphyrinogen-IX from coproporphyrinogen-III (O2 route)
Step 1 of 1: coproporphyrinogen oxidase (EC 1.3.3.3). Genes: hemF (DES47_104275, A0A4R6QKS7)
  coproporphyrinogen III + O2 + 2 H(+) = protoporphyrinogen IX + 2 CO2 + 2 H2O [RHEA:18257]

Sub-pathway: protoporphyrin-IX from protoporphyrinogen-IX
Step 1 of 1. Genes: DES47_102979 (A0A4R6QRK6)
  protoporphyrinogen IX + 3 A = protoporphyrin IX + 3 AH2 [RHEA:62000]
